Burkholderia glumae BGR80S
==========================

Carbohydrate-active enzymes of this genome, by CAZy family (locus or protein name [GenBank protein]).
Taxonomy ID: 337
Lineage: cellular organisms; Bacteria; Pseudomonadati; Pseudomonadota; Betaproteobacteria; Burkholderiales; Burkholderiaceae; Burkholderia
Glycoside Hydrolases (GH) in 56 proteins; GlycosylTransferases (GT) in 71 proteins; Carbohydrate Esterases (CE) in 7 proteins; Carbohydrate-Binding Modules (CBM) in 15 proteins

GH3
  EFP20_12190 [UVT02321.1]
  EFP20_05515 [UVT01181.1]
GH8
  EFP20_13185 [UVT02492.1]
GH12
  EFP20_08420 [UVT01677.1]
GH13
  EFP20_10310 (TreY) [UVT01991.1]
  EFP20_10285 (TreS) [UVT01986.1]
GH15
  EFP20_24690 [UVT04487.1]
GH18
  EFP20_16845 [UVT03131.1]
GH19
  EFP20_25170 [UVT04567.1]
GH23
  EFP20_28395 [UVT05124.1]
  EFP20_13420 [UVT02534.1]
  EFP20_30065 [UVT05811.1]
  EFP20_17110 [UVT03174.1]
  EFP20_04580 [UVT01014.1]
GH23+CBM50+CBM50
  EFP20_06410 [UVT05292.1]
GH24
  EFP20_06785 [UVT01395.1]
GH27+CBM35+CBM35
  EFP20_12995 [UVT05399.1]
GH28
  EFP20_17605 [UVT05463.1]
  EFP20_17525 [UVT03241.1]
  EFP20_21620 [UVT03947.1]
  EFP20_12060 [UVT02297.1]
GH31
  EFP20_16115 [UVT03001.1]
GH33
  EFP20_10100 [UVT01956.1]
GH37
  EFP20_11555 (TreA) [UVT02208.1]
GH42
  EFP20_16015 [UVT02982.1]
  EFP20_20925 [UVT03827.1]
GH53
  EFP20_16025 [UVT05445.1]
GH54+CBM42
  EFP20_07315 [UVT01486.1]
GH55
  EFP20_21785 [UVT03979.1]
GH64
  EFP20_28045 [UVT05063.1]
GH73
  EFP20_28320 (FlgJ) [UVT05112.1]
  EFP20_19815 [UVT03638.1]
GH77
  EFP20_10305 (MalQ) [UVT01990.1]
GH102
  EFP20_02830 [UVT00697.1]
GH103
  EFP20_05105 (MltB) [UVT01108.1]
GH108
  EFP20_24910 [UVT04522.1]
  EFP20_06090 [UVT01276.1]
  EFP20_00470 [UVT00280.1]
GH127
  EFP20_16680 [UVT03100.1]
GH135
  EFP20_15735 [UVT02937.1]
GH166+CE21
  EFP20_26735 [UVT04840.1]
  EFP20_08355 [UVT05324.1]
GH176
  EFP20_11610 [UVT02216.1]
GHnc
  EFP20_17530 [UVT05460.1]
  EFP20_16985 [UVT03155.1]
  EFP20_00785 [UVT00339.1]
  EFP20_01670 [UVT00490.1]
  EFP20_22310 (MltG) [UVT04072.1]
GHnc+GH13
  EFP20_10280 [UVT01985.1]
GT1
  EFP20_17370 [UVT03214.1]
  EFP20_16820 [UVT03126.1]
GT2
  EFP20_21680 [UVT03959.1]
  EFP20_13655 [UVT02571.1]
  EFP20_30870 [UVT05945.1]
  EFP20_04325 [UVT00974.1]
  EFP20_21650 [UVT03953.1]
  EFP20_24620 [UVT04473.1]
  EFP20_13865 [UVT02606.1]
  EFP20_04365 [UVT00982.1]
  EFP20_16830 [UVT03128.1]
  EFP20_22145 [UVT04042.1]
  EFP20_04285 [UVT00966.1]
  EFP20_06160 [UVT01289.1]
  EFP20_13870 [UVT02607.1]
  EFP20_13175 [UVT02490.1]
  EFP20_10735 [UVT02060.1]
  EFP20_04330 [UVT00975.1]
GT2+GT2
  EFP20_04290 [UVT00967.1]
GT4
  EFP20_03920 [UVT00896.1]
  EFP20_26760 [UVT04844.1]
  EFP20_21690 [UVT03961.1]
  EFP20_10720 [UVT02057.1]
  EFP20_10715 [UVT02056.1]
  EFP20_03890 [UVT00890.1]
  EFP20_04315 [UVT00972.1]
  EFP20_24440 [UVT04441.1]
  EFP20_21660 [UVT03955.1]
  EFP20_01495 [UVT00458.1]
  EFP20_08330 [UVT05322.1]
  EFP20_22270 [UVT04065.1]
  EFP20_05625 [UVT01195.1]
  EFP20_04360 [UVT00981.1]
  EFP20_03925 [UVT00897.1]
GT4+GT2+GT4
  EFP20_03905 [UVT00893.1]
GT4+GT4
  EFP20_18325 [UVT05474.1]
GT5
  EFP20_21260 (GlgA) [UVT03889.1]
GT9
  EFP20_04380 (WaaC) [UVT00985.1]
  EFP20_21670 [UVT03957.1]
  EFP20_21685 [UVT03960.1]
  EFP20_26615 (WaaF) [UVT04821.1]
  EFP20_18660 [UVT03437.1]
  EFP20_24635 [UVT04476.1]
GT19
  EFP20_22795 [UVT04155.1]
GT20
  EFP20_05615 (OtsA) [UVT01193.1]
  EFP20_25490 (OtsA) [UVT04622.1]
  EFP20_11225 (OtsA) [UVT02149.1]
  EFP20_11790 (OtsA) [UVT02247.1]
GT21
  EFP20_05670 [UVT01203.1]
  EFP20_15785 [UVT02946.1]
GT28
  EFP20_02945 (MurG) [UVT00715.1]
GT30
  EFP20_04390 [UVT00987.1]
GT41
  EFP20_01450 [UVT00450.1]
GT51
  EFP20_02165 [UVT00577.1]
  EFP20_22595 [UVT04119.1]
  EFP20_13750 [UVT05414.1]
  EFP20_08720 (PbpC) [UVT05335.1]
  EFP20_03220 (MtgA) [UVT00764.1]
GT60
  EFP20_14720 [UVT02768.1]
GT83
  EFP20_22130 [UVT04039.1]
GT104
  EFP20_05530 (EarP) [UVT01184.1]
GT107+GT107
  EFP20_03885 [UVT00889.1]
GT119
  EFP20_02940 (FtsW) [UVT00714.1]
  EFP20_28780 (RodA) [UVT05193.1]
GT121
  EFP20_24630 [UVT04475.1]
GT140
  EFP20_25415 [UVT04610.1]
GTnc
  EFP20_21725 [UVT03968.1]
  EFP20_10730 [UVT02059.1]
  EFP20_24625 [UVT04474.1]
  EFP20_04310 [UVT00971.1]
CE4
  EFP20_22665 (PuuE) [UVT04132.1]
CE8
  EFP20_12050 [UVT02295.1]
CE9
  EFP20_27515 (NagA) [UVT05615.1]
CE11
  EFP20_02980 [UVT00722.1]
  EFP20_03965 [UVT00905.1]
CBM32+GH29+CBM13
  EFP20_16715 [UVT03106.1]
CBM48+GH13
  EFP20_17600 (GlgX) [UVT05462.1]
  EFP20_10290 (GlgB) [UVT01987.1]
  EFP20_10300 (TreZ) [UVT01989.1]
  EFP20_10295 (GlgX) [UVT01988.1]
CBM50
  EFP20_06720 [UVT01388.1]
  EFP20_17900 [UVT03305.1]
  EFP20_19110 [UVT05485.1]
  EFP20_07925 [UVT01592.1]
  EFP20_21980 [UVT04013.1]
CBM50+GH24
  EFP20_21390 [UVT03911.1]